Glycerol degradation via glycerol kinase pathway in Natronincola peptidivorans

Class: Polyol metabolism. Proteins placed by automatic annotation (unreviewed entries).

Sub-pathway: sn-glycerol 3-phosphate from glycerol
Step 1 of 1: glycerol kinase (EC 2.7.1.30). Genes: glpK (SAMN05660297_01923, A0A1I0D9Q8)
  glycerol + ATP = sn-glycerol 3-phosphate + ADP + H(+) [RHEA:21644]
